Organism: Sus scrofa

Ligands in cell-cell communication lists:
APP (Amyloid-beta precursor protein): listed by ConnectomeDB2025; inferred from the human pair; PMID 19126676
SNCA (Alpha-synuclein): listed by ConnectomeDB2025; inferred from the human pair; PMID 38821932

Receptor: APLP1